Phenylalanine, tyrosine and tryptophan biosynthesis - Alpha proteobacterium HIMB5
KEGG pathway apm00400
Organism: Alpha proteobacterium HIMB5 (Prokaryotes > Bacteria > Alphaproteobacteria > unclassified Pelagibacteraceae)
Projected from a reference pathway through KEGG orthologs, so not all of it need apply to this organism.
Class: Metabolism > Amino acid metabolism

Tryptophan biosynthesis, chorismate => tryptophan (module M00023, complete in this genome)
1) Chorismate => Anthranilate. Chorismate + Ammonia <=> Anthranilate + Pyruvate + H2O (R00985, EC 4.1.3.27). Catalysed by anthranilate synthase component I: HIMB5_00005820; anthranilate synthase component II: HIMB5_00005810. Alternatively: Chorismate + L-Glutamine <=> Anthranilate + Pyruvate + L-Glutamate (R00986, EC 4.1.3.27). Catalysed by anthranilate synthase component I: HIMB5_00005820; anthranilate synthase component II: HIMB5_00005810.
2) Anthranilate <=> N-(5-Phospho-D-ribosyl)anthranilate. N-(5-Phospho-D-ribosyl)anthranilate + Diphosphate <=> Anthranilate + 5-Phospho-alpha-D-ribose 1-diphosphate (R01073, EC 2.4.2.18). Catalysed by anthranilate phosphoribosyltransferase: HIMB5_00005800.
3) N-(5-Phospho-D-ribosyl)anthranilate <=> 1-(2-Carboxyphenylamino)-1-deoxy-D-ribulose 5-phosphate (R03509, EC 5.3.1.24). Catalysed by phosphoribosylanthranilate isomerase: HIMB5_00011710.
4) 1-(2-Carboxyphenylamino)-1-deoxy-D-ribulose 5-phosphate <=> Indoleglycerol phosphate. 1-(2-Carboxyphenylamino)-1-deoxy-D-ribulose 5-phosphate <=> Indoleglycerol phosphate + CO2 + H2O (R03508, EC 4.1.1.48). Catalysed by indole-3-glycerol phosphate synthase: HIMB5_00005790.
5) Indoleglycerol phosphate <=> L-Tryptophan. L-Serine + Indoleglycerol phosphate <=> L-Tryptophan + D-Glyceraldehyde 3-phosphate + H2O (R02722, EC 4.2.1.20). Catalysed by tryptophan synthase alpha chain: HIMB5_00011730; tryptophan synthase beta chain: HIMB5_00011720.

Shikimate pathway, phosphoenolpyruvate + erythrose-4P => chorismate (module M00022, partly present)
1) Phosphoenolpyruvate + D-Erythrose 4-phosphate => 2-Dehydro-3-deoxy-D-arabino-heptonate 7-phosphate. Phosphoenolpyruvate + D-Erythrose 4-phosphate + H2O <=> 2-Dehydro-3-deoxy-D-arabino-heptonate 7-phosphate + Orthophosphate (R01826, EC 2.5.1.54). Catalysed by 3-deoxy-7-phosphoheptulonate synthase: HIMB5_00008080; 3-deoxy-7-phosphoheptulonate synthase: HIMB5_00011150.
2) 2-Dehydro-3-deoxy-D-arabino-heptonate 7-phosphate => 3-Dehydroquinate. 2-Dehydro-3-deoxy-D-arabino-heptonate 7-phosphate <=> 3-Dehydroquinate + Orthophosphate (R03083, EC 4.2.3.4). Catalysed by 3-dehydroquinate synthase: HIMB5_00012540.
3) 3-Dehydroquinate <=> 3-Dehydroshikimate. 3-Dehydroquinate <=> 3-Dehydroshikimate + H2O (R03084, EC 4.2.1.10). Catalysed by 3-dehydroquinate dehydratase II: HIMB5_00003110.
4) 3-Dehydroshikimate <=> Shikimate. Reaction R02413. No gene is listed for this step.
5) Shikimate => Shikimate 3-phosphate. ATP + Shikimate <=> ADP + Shikimate 3-phosphate (R02412, EC 2.7.1.71). Catalysed by shikimate kinase: HIMB5_00012530.
6) Shikimate 3-phosphate <=> 5-O-(1-Carboxyvinyl)-3-phosphoshikimate. Phosphoenolpyruvate + Shikimate 3-phosphate <=> Orthophosphate + 5-O-(1-Carboxyvinyl)-3-phosphoshikimate (R03460, EC 2.5.1.19). Catalysed by 3-phosphoshikimate 1-carboxyvinyltransferase: HIMB5_00011660.
7) 5-O-(1-Carboxyvinyl)-3-phosphoshikimate => Chorismate. 5-O-(1-Carboxyvinyl)-3-phosphoshikimate <=> Chorismate + Orthophosphate (R01714, EC 4.2.3.5). Catalysed by chorismate synthase: HIMB5_00010420.

Phenylalanine biosynthesis, chorismate => phenylpyruvate => phenylalanine (module M00024, partly present)
1) Chorismate <=> Prephenate (R01715, EC 5.4.99.5). Catalysed by chorismate mutase: HIMB5_00006900.
2) Prephenate => Phenylpyruvate. Prephenate <=> Phenylpyruvate + H2O + CO2 (R01373, EC 4.2.1.51, 4.2.1.91). Catalysed by cyclohexadienyl dehydratase: HIMB5_00007260; prephenate dehydratase: HIMB5_00011550.
3) Phenylpyruvate <=> L-Phenylalanine. L-Phenylalanine + 2-Oxoglutarate <=> Phenylpyruvate + L-Glutamate (R00694, EC 2.6.1.1, 2.6.1.9). Catalysed by aspartate aminotransferase: HIMB5_00001730; histidinol-phosphate aminotransferase: HIMB5_00000410.

Further reactions
Prephenate <=> 3-(4-Hydroxyphenyl)pyruvate. Prephenate + NAD+ <=> 3-(4-Hydroxyphenyl)pyruvate + CO2 + NADH + H+ (R01728, EC 1.3.1.12). Catalysed by cyclohexadieny/prephenate dehydrogenase: HIMB5_00000420.
3-(4-Hydroxyphenyl)pyruvate <=> L-Tyrosine. L-Tyrosine + 2-Oxoglutarate <=> 3-(4-Hydroxyphenyl)pyruvate + L-Glutamate (R00734, EC 2.6.1.1, 2.6.1.9). Catalysed by aspartate aminotransferase: HIMB5_00001730; histidinol-phosphate aminotransferase: HIMB5_00000410.
L-Arogenate => L-Tyrosine. L-Arogenate + NAD+ <=> L-Tyrosine + CO2 + NADH + H+ (R00732, EC 1.3.1.43). Catalysed by cyclohexadieny/prephenate dehydrogenase: HIMB5_00000420.
L-Arogenate => L-Phenylalanine. L-Arogenate <=> L-Phenylalanine + H2O + CO2 (R00691, EC 4.2.1.51, 4.2.1.91). Catalysed by cyclohexadienyl dehydratase: HIMB5_00007260; prephenate dehydratase: HIMB5_00011550.
Indoleglycerol phosphate <=> Indole. Indoleglycerol phosphate <=> Indole + D-Glyceraldehyde 3-phosphate (R02340, EC 4.2.1.20). Catalysed by tryptophan synthase alpha chain: HIMB5_00011730; tryptophan synthase beta chain: HIMB5_00011720.
Indole => L-Tryptophan. L-Serine + Indole <=> L-Tryptophan + H2O (R00674, EC 4.2.1.20). Catalysed by tryptophan synthase alpha chain: HIMB5_00011730; tryptophan synthase beta chain: HIMB5_00011720.

Compounds on the reference map, across all species
Phosphoenolpyruvate; L-Tryptophan; L-Phenylalanine; L-Tyrosine; Anthranilate; 5-Phospho-alpha-D-ribose 1-diphosphate; Phenylpyruvate; 3,4-Dihydroxybenzoate; Chorismate; Prephenate; D-Erythrose 4-phosphate; Quinate; D-Fructose 1,6-bisphosphate; L-Aspartate 4-semialdehyde; Indole; Shikimate; 3-Hydroxybenzoate; L-Arogenate; 3-Dehydroquinate; D-Fructose 1-phosphate; 3-(4-Hydroxyphenyl)pyruvate; 5-O-(1-Carboxyvinyl)-3-phosphoshikimate; 1-(2-Carboxyphenylamino)-1-deoxy-D-ribulose 5-phosphate; 3-Dehydroshikimate; Shikimate 3-phosphate; Indoleglycerol phosphate; N-(5-Phospho-D-ribosyl)anthranilate; 2-Dehydro-3-deoxy-D-arabino-heptonate 7-phosphate; 6-Deoxy-5-ketofructose 1-phosphate; 2-Amino-3,7-dideoxy-D-threo-hept-6-ulosonic acid; L-Homophenylalanine; 2-Oxo-4-phenylbutyric acid; 2-Benzylmalic acid; 3-Benzylmalic acid; (4R,5R)-4,5-Dihydroxycyclohexa-1(6),2-diene-1-carboxylate

Modules complete in this genome
Tryptophan biosynthesis, chorismate => tryptophan (M00023)

Related pathways
Glycolysis / Gluconeogenesis; Pentose phosphate pathway; Ubiquinone and other terpenoid-quinone biosynthesis; Tyrosine metabolism; Phenylalanine metabolism; Benzoate degradation; Tryptophan metabolism; Carbon fixation by Calvin cycle; Folate biosynthesis
